# Vitamin B6 metabolism - Stenotrophomonas lactitubi
KEGG pathway slab00750
Organism: Stenotrophomonas lactitubi (Prokaryotes > Bacteria > other Gammaproteobacteria > Stenotrophomonas)
Derived from the reference map by orthology, which does not show that the pathway is active here.
Only part of this genome's gene assignments is listed here.
Class: Metabolism > Metabolism of cofactors and vitamins

## Pyridoxal phosphate biosynthesis, erythrose-4P => pyridoxal-P (module M00124, partly present)
(1) D-Erythrose 4-phosphate <=> 4-Phospho-D-erythronate. Reaction R01825.
(2) 4-Phospho-D-erythronate <=> 2-Oxo-3-hydroxy-4-phosphobutanoate. Reaction R04210.
(3) 2-Oxo-3-hydroxy-4-phosphobutanoate <=> O-Phospho-4-hydroxy-L-threonine. O-Phospho-4-hydroxy-L-threonine + 2-Oxoglutarate <=> 2-Oxo-3-hydroxy-4-phosphobutanoate + L-Glutamate (R05085, EC 2.6.1.52). Catalysed by phosphoserine aminotransferase: serC (AB9L18_07760).
(4) O-Phospho-4-hydroxy-L-threonine => 2-Amino-3-oxo-4-phosphonooxybutyrate. O-Phospho-4-hydroxy-L-threonine + NAD+ <=> 2-Amino-3-oxo-4-phosphonooxybutyrate + NADH + H+ (R05681, EC 1.1.1.262). Catalysed by 4-hydroxythreonine-4-phosphate dehydrogenase: pdxA (AB9L18_16855).
(5) 2-Amino-3-oxo-4-phosphonooxybutyrate => 3-Amino-2-oxopropyl phosphate. 2-Amino-3-oxo-4-phosphonooxybutyrate <=> 3-Amino-2-oxopropyl phosphate + CO2 (R07406, EC 1.1.1.262). Catalysed by 4-hydroxythreonine-4-phosphate dehydrogenase: pdxA.
(6) 3-Amino-2-oxopropyl phosphate => Pyridoxine phosphate. Reaction R05838.
(7) Pyridoxine phosphate => Pyridoxal phosphate. Pyridoxine phosphate + Oxygen <=> Hydrogen peroxide + Pyridoxal phosphate (R00278, EC 1.4.3.5). Catalysed by pyridoxamine 5'-phosphate oxidase: pdxH (AB9L18_05150).

## Further reactions
  O-Phospho-4-hydroxy-L-threonine => 4-Hydroxy-L-threonine. O-Phospho-4-hydroxy-L-threonine + H2O <=> 4-Hydroxy-L-threonine + Orthophosphate (R05086, EC 4.2.3.1). Catalysed by threonine synthase: thrC (AB9L18_11390).
  Pyridoxal => Pyridoxal phosphate. ATP + Pyridoxal <=> ADP + Pyridoxal phosphate (R00174, EC 2.7.1.35). Catalysed by pyridoxine kinase: pdxY (AB9L18_12190).
  Pyridoxine <=> Pyridoxal. Pyridoxine + Oxygen <=> Pyridoxal + Hydrogen peroxide (R01711, EC 1.4.3.5). Catalysed by pyridoxamine 5'-phosphate oxidase: pdxH.
  Pyridoxine => Pyridoxine phosphate. ATP + Pyridoxine <=> ADP + Pyridoxine phosphate (R01909, EC 2.7.1.35). Catalysed by pyridoxine kinase: pdxY.
  Pyridoxamine phosphate => Pyridoxal phosphate. Pyridoxamine phosphate + H2O + Oxygen <=> Pyridoxal phosphate + Ammonia + Hydrogen peroxide (R00277, EC 1.4.3.5). Catalysed by pyridoxamine 5'-phosphate oxidase: pdxH.
  Pyridoxamine <=> Pyridoxal. Pyridoxamine + H2O + Oxygen <=> Pyridoxal + Ammonia + Hydrogen peroxide (R01710, EC 1.4.3.5). Catalysed by pyridoxamine 5'-phosphate oxidase: pdxH.
  Pyridoxamine => Pyridoxamine phosphate. ATP + Pyridoxamine <=> ADP + Pyridoxamine phosphate (R02493, EC 2.7.1.35). Catalysed by pyridoxine kinase: pdxY.
